Alpha-ribazole biosynthesis in Blautia liquoris

Class: Nucleoside biosynthesis. Proteins placed by automatic annotation (unreviewed entries).

Sub-pathway: alpha-ribazole from 5,6-dimethylbenzimidazole
Step 1 of 2: nicotinate-nucleotide--dimethylbenzimidazole phosphoribosyltransferase (EC 2.4.2.21). Genes: cobT (INP51_06570, A0A7M2RKR9)
  5,6-dimethylbenzimidazole + nicotinate beta-D-ribonucleotide = alpha-ribazole 5'-phosphate + nicotinate + H(+) [RHEA:11196]
